EMBL GEMs Mycobacterium rutilum DSM 45405: Glyoxylate Metabolism
Organism: Mycobacterium rutilum DSM 45405
3 reactions and 2 genes.
The model file names no subsystems; reactions are grouped by the subsystem or pathway that their identifiers have in BiGG, VMH, KEGG or MetaCyc, so a group may be only a fragment of its pathway.

1. Glycerate kinase, EC 2.7.1.31
   ATP + (R)-Glycerate => 3-Phospho-D-glycerate + ADP + H+  (cytosol)
   Genes: WP_083409429.1

2. Glycolate dehydrogenase (NAD), EC 1.1.1.79
   Glyoxylate + H+ + NADH => Glycolate + NAD+  (cytosol)
   Genes: WP_083406758.1

3. OXACOAL, EC 6.2.1.8
   ATP + CoA + Oxalate => AMP + Oxalyl-CoA + Diphosphate  (cytosol)